Porphyrin and chlorophyll metabolism in Cyanothece sp. PCC 7425
Subsystem of KBase model GCF_000022045.1, a genome-scale metabolic model of Cyanothece sp. PCC 7425. It holds 46 reactions and 46 genes.
The model file names no subsystems; reactions are grouped by the subsystem or pathway that their identifiers have in BiGG, VMH, KEGG or MetaCyc, so a group may be only a fragment of its pathway.

1. Uroporphyrinogen I carboxy-lyase (rxn03384_c0), EC 4.1.1.37
   4 H+ + UroporphyrinogenI <=> 4 CO2 + CoproporphyrinogenI  (cytosol)
   Genes: CYAN7425_RS20655

2. S-Adenosyl-L-methionine:precorrin-4 C20-methyltransferase (rxn02775_c0), EC 2.1.1.130
   S-Adenosyl-L-methionine + Precorrin 2 <=> S-Adenosyl-homocysteine + H+ + Precorrin 3A  (cytosol)
   Genes: CYAN7425_RS04090

3. cobalt-precorrin-4 methyltransferase (rxn04048_c0), EC 2.1.1.133
   S-Adenosyl-L-methionine + Cobalt-precorrin 4 <=> S-Adenosyl-homocysteine + H+ + Cobalt-precorrin 5  (cytosol)
   Genes: CYAN7425_RS08345

4. S-adenosyl-L-methionine:precorrin-4 C11 methyltransferase (rxn03514_c0), EC 2.1.1.133
   S-Adenosyl-L-methionine + Precorrin 4 <=> S-Adenosyl-homocysteine + H+ + Precorrin 5  (cytosol)
   Genes: CYAN7425_RS08345

5. S-Adenosyl-L-methionine:precorrin-3B C17-methyltransferase (rxn03513_c0), EC 2.1.1.131
   S-Adenosyl-L-methionine + Precorrin 3B <=> S-Adenosyl-homocysteine + 2 H+ + Precorrin 4  (cytosol)
   Genes: CYAN7425_RS07280

6. precorrin-3B C17-methyltransferase (rxn04047_c0), EC 2.1.1.131
   S-Adenosyl-L-methionine + Cobalt-precorrin 3 <=> S-Adenosyl-homocysteine + Cobalt-precorrin 4  (cytosol)
   Genes: CYAN7425_RS07280

7. S-adenosyl-L-methionine:magnesium-protoporphyrin-IX O-methyltransferase (rxn02959_c0), EC 2.1.1.11
   S-Adenosyl-L-methionine + Mg-protoporphyrin IX <=> S-Adenosyl-homocysteine + Mg-Protoporphyrin IX 13-monomethyl ester  (cytosol)
   Genes: CYAN7425_RS06910

8. magnesium-protoporphyrin-IX 13-monomethyl ester,NADPH:oxygen oxidoreductase (hydroxylating) (rxn04152_c0), EC 1.14.13.81
   NADPH + O2 + H+ + Mg-Protoporphyrin IX 13-monomethyl ester <=> H2O + NADP + 13(1)-Hydroxy-Mg-protoporphyrin IX 13-monomethyl ester  (cytosol)
   Genes: CYAN7425_RS20325 and CYAN7425_RS22495

9. magnesium-protoporphyrin-IX 13-monomethyl ester,NADPH:oxygen oxidoreductase (hydroxylating) (rxn04153_c0), EC 1.14.13.81
   NADPH + O2 + H+ + 13(1)-Hydroxy-Mg-protoporphyrin IX 13-monomethyl ester <=> 2 H2O + NADP + 13(1)-Oxo-Mg-protoporphyrin IX 13-monomethyl ester  (cytosol)
   Genes: CYAN7425_RS20325 and CYAN7425_RS22495

10. magnesium-protoporphyrin-IX 13-monomethyl ester,NADPH:oxygen oxidoreductase (hydroxylating) (rxn04154_c0), EC 1.14.13.81
   NADPH + O2 + 13(1)-Oxo-Mg-protoporphyrin IX 13-monomethyl ester <=> 2 H2O + NADP + Divinylprotochlorophyllide  (cytosol)
   Genes: CYAN7425_RS20325 and CYAN7425_RS22495

11. chlorophyllide-a:NADP+ 7,8-oxidoreductase (rxn04162_c0), EC 1.3.1.33
   NADP + Divinyl chlorophyllide a <=> NADPH + H+ + Divinylprotochlorophyllide  (cytosol)
   Genes: CYAN7425_RS08895

12. ATP:cob(I)yrinic acid-a,c-diamide Cobeta-adenosyltransferase (rxn03535_c0), EC 2.5.1.17
   ATP + H+ + Cob(I)yrinate diamide <=> Triphosphate + Adenosyl cobyrinate diamide  (cytosol)
   Genes: CYAN7425_RS17575 and CYAN7425_RS23995 and CYAN7425_RS22665

13. ATP:cobinamide Cobeta-adenosyltransferase (rxn05029_c0), EC 2.5.1.17
   ATP + H+ + Cobinamide <=> Triphosphate + Adenosyl cobinamide  (cytosol)
   Genes: CYAN7425_RS17575 and CYAN7425_RS23995 and CYAN7425_RS22665

14. Adenosyl cobinamide kinase (rxn03536_c0), EC 2.7.1.156
   ATP + Adenosyl cobinamide <=> ADP + H+ + Adenosyl cobinamide phosphate  (cytosol)
   Genes: CYAN7425_RS02395

15. adenosylcobyric acid:(R)-1-aminopropan-2-yl phosphate ligase (rxn04384_c0), EC 6.3.1.10
   ATP + (R)-1-Aminopropan-2-yl phosphate + Adenosylcobyric acid <=> ADP + Phosphate + H+ + Adenosyl cobinamide phosphate  (cytosol)
   Genes: CYAN7425_RS01060

16. Adenosyl cobinamide phosphate guanyltransferase (rxn03537_c0), EC 2.7.7.62
   GTP + Adenosyl cobinamide phosphate <=> PPi + H+ + Adenosylcobinamide-GDP  (cytosol)
   Genes: CYAN7425_RS02395

17. Adenosylcobalamin 5'-phosphate synthase (rxn03538_c0), EC 2.7.8.26
   alpha-Ribazole + Adenosylcobinamide-GDP <=> H+ + GMP + Calomide  (cytosol)
   Genes: CYAN7425_RS15675

18. rxn04413 (rxn04413_c0), EC 2.7.1.156
   GTP + Adenosyl cobinamide <=> GDP + H+ + Adenosyl cobinamide phosphate  (cytosol)
   Genes: CYAN7425_RS02395

19. adenosylcobyric acid:(R)-1-aminopropan-2-ol ligase (ADP-forming) (rxn05054_c0), EC 6.3.1.10
   ATP + 1-Aminopropan-2-ol + Adenosylcobyric acid <=> ADP + Phosphate + H+ + Adenosyl cobinamide  (cytosol)
   Genes: CYAN7425_RS01060

20. adenosylcobyric acid synthase (glutamine-hydrolysing) (rxn03540_c0), EC 6.3.5.10
   4 H2O + 4 ATP + 4 L-Glutamine + Adenosyl cobyrinate diamide <=> 4 ADP + 4 Phosphate + 4 L-Glutamate + 4 H+ + Adenosylcobyric acid  (cytosol)
   Genes: CYAN7425_RS12540

21. L-Glutamate:tRNA(Glu) ligase (AMP-forming) (rxn06937_c0), EC 6.1.1.17, 6.1.1.24
   ATP + L-Glutamate + tRNA-Glu => PPi + AMP + H+ + L-Glutamyl-tRNA-Glu  (cytosol)
   Genes: CYAN7425_RS14685

22. L-glutamate-semialdehyde: NADP+ oxidoreductase(L-glutamyl-tRNA(Glu)-forming) (rxn06591_c0), EC 1.2.1.70
   NADPH + H+ + L-Glutamyl-tRNA-Glu <=> NADP + L-Glutamate1-semialdehyde + tRNA-Glu  (cytosol)
   Genes: CYAN7425_RS16135

23. (S)-4-Amino-5-oxopentanoate 4,5-aminomutase (rxn01629_c0), EC 5.4.3.8
   5-Aminolevulinate <=> L-Glutamate1-semialdehyde  (cytosol)
   Genes: CYAN7425_RS20350

24. cobyrinate:L-glutamine amido-ligase (ADP-forming) (rxn06979_c0), EC 6.3.5.11
   2 H2O + 2 ATP + 2 L-Glutamine + Cobyrinate <=> 2 ADP + 2 Phosphate + 2 L-Glutamate + 2 H+ + Cob(II)yrinate diamide  (cytosol)
   Genes: CYAN7425_RS26140

25. 5-aminolevulinate hydro-lyase (adding 5-aminolevulinate and cyclizing; porphobilinogen-forming) (rxn00029_c0), EC 4.2.1.24
   2 5-Aminolevulinate => 2 H2O + H+ + Porphobilinogen  (cytosol)
   Genes: CYAN7425_RS04295

26. porphobilinogen:(4-[2-carboxyethyl]-3-[carboxymethyl]pyrrol-2-yl)methyltransferase (hydrolysing) (rxn00060_c0), EC 2.5.1.61, 4.3.1.8
   H2O + 4 Porphobilinogen => 4 NH3 + Hydroxymethylbilane  (cytosol)
   Genes: CYAN7425_RS23380

27. Hydroxymethylbilane hydro-lyase(cyclizing) (rxn02264_c0), EC 4.2.1.75
   Hydroxymethylbilane <=> H2O + UroporphyrinogenIII  (cytosol)
   Genes: CYAN7425_RS22790

28. Uroporphyrinogen-III carboxy-lyase (rxn02288_c0), EC 4.1.1.37
   4 H+ + UroporphyrinogenIII <=> 4 CO2 + CoproporphyrinogenIII  (cytosol)
   Genes: CYAN7425_RS20655

29. coproporphyrinogen-III:S-adenosyl-L-methionine oxidoreductase(decarboxylating) (rxn04704_c0), EC 1.3.98.3, 1.3.99.22
   2 S-Adenosyl-L-methionine + CoproporphyrinogenIII <=> 2 CO2 + 2 L-Methionine + ProtoporphyrinogenIX + 2 5'-Deoxyadenosine  (cytosol)
   Genes: CYAN7425_RS22485

30. Coproporphyrinogen:oxygen oxidoreductase(decarboxylating) (rxn02303_c0), EC 1.3.3.3
   O2 + 2 H+ + CoproporphyrinogenIII <=> 2 H2O + 2 CO2 + ProtoporphyrinogenIX  (cytosol)
   Genes: CYAN7425_RS06500 or CYAN7425_RS08370

31. Protoporphyrinogen-IX:oxygen oxidoreductase (rxn02304_c0), EC 1.3.3.4
   3 O2 + 2 ProtoporphyrinogenIX => 6 H2O + 2 Protoporphyrin  (cytosol)

32. Magnesium-protoporphyrin IX chelatase (rxn02733_c0), EC 6.6.1.1
   H2O + ATP + Mg + Protoporphyrin <=> ADP + Phosphate + 3 H+ + Mg-protoporphyrin IX  (cytosol)
   Genes: CYAN7425_RS03785 or (CYAN7425_RS23440 and CYAN7425_RS11985) or CYAN7425_RS02960

33. protoheme ferro-lyase (protoporphyrin-forming) (rxn00224_c0), EC 4.99.1.1
   Protoporphyrin + Fe2+ <=> Heme + 2 H+  (cytosol)
   Genes: CYAN7425_RS21700 and CYAN7425_RS21200

34. protoheme IX farnesyltransferase (rxn08707_c0), EC 2.5.1.-
   H2O + Heme + Farnesyldiphosphate <=> PPi + H+ + hemeO  (cytosol)
   Genes: CYAN7425_RS04955

35. L-threonine-O-3-phosphate carboxy-lyase (rxn04385_c0), EC 4.1.1.81
   H+ + L-Threonine phosphate => CO2 + (R)-1-Aminopropan-2-yl phosphate  (cytosol)
   Genes: CYAN7425_RS11280

36. precorrin-8X methylmutase (rxn04052_c0), EC 5.4.1.2, 5.4.99.60
   2 H+ + Cobalt-precorrin 8 <=> Cobyrinate  (cytosol)
   Genes: CYAN7425_RS05305 and CYAN7425_RS05340

37. Fe(II):oxygen oxidoreductase (rxn00056_c0), EC 1.16.3.1
   O2 + 4 H+ + 4 Fe2+ <=> 2 H2O + 4 fe3  (cytosol)
   Genes: CYAN7425_RS05940 and CYAN7425_RS20480 and CYAN7425_RS03970

38. Nicotinate-nucleotide:dimethylbenzimidazole phospho-D-ribosyltransferase (rxn02897_c0), EC 2.4.2.21
   Nicotinate ribonucleotide + Dimethylbenzimidazole <=> H+ + Niacin + alpha-Ribazole 5'-phosphate  (cytosol)
   Genes: CYAN7425_RS00695

39. alpha-ribazole 5-phosphate phosphatase (rxn03150_c0), EC 3.1.3.73
   H2O + alpha-Ribazole 5'-phosphate => Phosphate + alpha-Ribazole  (cytosol)
   Genes: CYAN7425_RS06605

40. Precorrin 8X 11,12-methylmutase (rxn03512_c0), EC 5.4.1.2, 5.4.99.61
   3 H+ + Precorrin 8 <=> Hydrogenobyrinate  (cytosol)
   Genes: CYAN7425_RS05305 and CYAN7425_RS05340

41. S-Adenosyl-L-methionine:uroporphyrin-III C-methyltransferase (rxn02774_c0), EC 1.3.1.76
   NAD + Precorrin 2 => NADH + 2 H+ + Sirohydrochlorin  (cytosol)

42. sirohydrochlorin cobalt-lyase (rxn04045_c0), EC 4.99.1.3
   Co2+ + Sirohydrochlorin <=> 2 H+ + Cobalt-precorrin 2  (cytosol)
   Genes: CYAN7425_RS04890 and CYAN7425_RS16410

43. S-Adenosyl-L-methionine:uroporphyrin-III C-methyltransferase (rxn02056_c0), EC 4.99.1.4
   Sirohydrochlorin + Fe2+ => 2 H+ + Siroheme  (cytosol)

44. ATP-dependent ferredoxin:protochlorophyllide-a 7,8-oxidoreductase (rxn04160_c0), EC 1.18.-.-, 1.3.7.7
   H2O + ATP + H+ + Protochlorophyllide <=> ADP + Phosphate + Chlorophyllide  (cytosol)
   Genes: CYAN7425_RS18325 or CYAN7425_RS16975 or CYAN7425_RS18315

45. chlorophyllide-a:phytyl-diphosphate phytyltransferase (rxn04161_c0), EC 2.5.1.62
   H+ + Chlorophyllide + Phytyl diphosphate <=> PPi + Chlorophyll a  (cytosol)
   Genes: CYAN7425_RS17835

46. Chlorophyllide-a:NADP+ 7,8-oxidoreductase (rxn02716_c0), EC 1.3.1.33
   NADP + Chlorophyllide <=> NADPH + H+ + Protochlorophyllide  (cytosol)
   Genes: CYAN7425_RS08895

Genes: CYAN7425_RS03785, CYAN7425_RS23440, CYAN7425_RS11985, CYAN7425_RS02960, CYAN7425_RS20655, CYAN7425_RS18325, CYAN7425_RS16975, CYAN7425_RS18315, CYAN7425_RS08345, CYAN7425_RS01060, CYAN7425_RS04090, CYAN7425_RS23380, CYAN7425_RS22790, CYAN7425_RS17575, CYAN7425_RS23995, CYAN7425_RS22665, CYAN7425_RS17835, CYAN7425_RS14685, CYAN7425_RS04295, CYAN7425_RS11280, CYAN7425_RS02395, CYAN7425_RS20350, CYAN7425_RS12540, CYAN7425_RS08895, CYAN7425_RS05305, CYAN7425_RS05340, CYAN7425_RS20325, CYAN7425_RS22495, CYAN7425_RS22485, CYAN7425_RS04955, CYAN7425_RS04890, CYAN7425_RS16410, CYAN7425_RS06605, CYAN7425_RS06500, CYAN7425_RS08370, CYAN7425_RS15675, CYAN7425_RS07280, CYAN7425_RS26140, CYAN7425_RS05940, CYAN7425_RS20480, CYAN7425_RS03970, CYAN7425_RS00695, CYAN7425_RS16135, CYAN7425_RS21700, CYAN7425_RS21200, CYAN7425_RS06910